One subsystem of Path2Models BMID000000141163, a genome-scale metabolic model of Serratia plymuthica (strain AS9): 24 reactions and 22 genes.
The model assigns no subsystems; reactions are grouped by the KEGG pathway of their KEGG reaction, so a group may be only a fragment of its pathway. Arrows are two-way because the pipeline did not curate directions.

1. R03898, EC 4.2.1.35
   H2O + citraconate(2-) <-> D-erythro-3-methylmalate(2-)  (intracellular)
   Genes: leuD or leuC

2. (2R,3S)-3-methylmalate:NAD+ oxidoreductase, EC 1.1.1.85, 1.1.1.n5
   NADH(2-) + CO(2) + 2-oxobutanoate <-> D-erythro-3-methylmalate(2-) + NAD(+)  (intracellular)
   Genes: leuB

3. 3-Isopropylmalate:NAD+ oxidoreductase, EC 1.1.1.85
   H(+) + NADH(2-) + (2S)-2-isopropyl-3-oxosuccinate(2-) <-> NAD(+) + (2R,3S)-3-isopropylmalate(2-)  (intracellular)
   Genes: leuB

4. 3-Isopropylmalate hydro-lyase, EC 4.2.1.33
   (2R,3S)-3-isopropylmalate(2-) <-> 2-isopropylmaleate(2-) + H2O  (intracellular)
   Genes: leuD or leuC

5. 2-Isopropylmalate hydro-lyase, EC 4.2.1.33
   (2S)-2-isopropylmalate(2-) <-> 2-isopropylmaleate(2-) + H2O  (intracellular)
   Genes: leuD or leuC

6. L-leucine:NAD+ oxidoreductase (deaminating), EC 1.4.1.9
   H(+) + NADH(2-) + NH4(+) + 4-methyl-2-oxopentanoate <-> L-leucine zwitterion + H2O + NAD(+)  (intracellular)
   Genes: SERAS9_RS21450 or ilvE

7. L-Leucine:2-oxoglutarate aminotransferase, EC 2.6.1.42, 2.6.1.6, 2.6.1.67
   4-methyl-2-oxopentanoate + L-glutamate <-> L-leucine zwitterion + 2-oxoglutarate  (intracellular)
   Genes: SERAS9_RS21450 or ilvE

8. L-Valine:2-oxoglutarate aminotransferase, EC 2.6.1.42, 2.6.1.6
   3-methyl-2-oxobutanoate + L-glutamate <-> L-valine zwitterion + 2-oxoglutarate  (intracellular)
   Genes: SERAS9_RS21450 or ilvE or SERAS9_RS00065 or SERAS9_RS17500

9. L-Isoleucine:2-oxoglutarate aminotransferase, EC 2.6.1.42, 2.6.1.67
   2-oxoglutarate + L-isoleucine zwitterion <-> (S)-3-methyl-2-oxovalerate + L-glutamate  (intracellular)
   Genes: SERAS9_RS21450 or ilvE

10. (R)-2,3-Dihydroxy-3-methylpentanoate hydro-lyase, EC 4.2.1.9
   H2O + (S)-3-methyl-2-oxovalerate <-> (2R,3R)-2,3-dihydroxy-3-methylpentanoate  (intracellular)
   Genes: ilvD or ilvD

11. (R)-2,3-Dihydroxy-3-methylpentanoate:NADP+ oxidoreductase (isomerizing), EC 1.1.1.86
   H(+) + (R)-3-hydroxy-3-methyl-2-oxopentanoate + NADPH <-> (2R,3R)-2,3-dihydroxy-3-methylpentanoate + NADP(+)  (intracellular)
   Genes: ilvC

12. (R)-2,3-Dihydroxy-3-methylbutanoate:NADP+ oxidoreductase (isomerizing), EC 1.1.1.86
   H(+) + 3-hydroxy-3-methyl-2-oxobutanoate + NADPH <-> NADP(+) + 2,3-dihydroxy-3-methylbutanoate  (intracellular)
   Genes: ilvC

13. 2,3-Dihydroxy-3-methylbutanoate hydro-lyase, EC 4.2.1.9
   2,3-dihydroxy-3-methylbutanoate <-> H2O + 3-methyl-2-oxobutanoate  (intracellular)
   Genes: ilvD or ilvD

14. acetyl-CoA:3-methyl-2-oxobutanoate C-acetyltransferase (thioester-hydrolysing, carboxymethyl-forming), EC 2.3.3.13, 4.1.3.12
   H2O + acetyl-CoA(4-) + 3-methyl-2-oxobutanoate <-> H(+) + CoA + (2S)-2-isopropylmalate(2-)  (intracellular)
   Genes: leuA or leuA

15. L-Valine:pyruvate aminotransferase, EC 2.6.1.66
   3-methyl-2-oxobutanoate + L-alanine zwitterion <-> L-valine zwitterion + pyruvate  (intracellular)
   Genes: SERAS9_RS00065 or SERAS9_RS17500 or SERAS9_RS21450 or ilvE

16. pyruvate:2-oxobutanoate acetaldehydetransferase (decarboxylating), EC 2.2.1.6, 4.1.3.18
   H(+) + 2-oxobutanoate + pyruvate <-> (S)-2-hydroxy-2-ethyl-3-oxobutanoate + CO(2)  (intracellular)
   Genes: ilvN or ilvB or ilvI or ilvN or SERAS9_RS17420 or alsS or SERAS9_RS20795 or ilvM or ilvG

17. (S)-2-Aceto-2-hydroxybutanoate:NADP+ oxidoreductase (isomerizing), EC 1.1.1.86, 5.4.99.3
   (S)-2-hydroxy-2-ethyl-3-oxobutanoate <-> (R)-3-hydroxy-3-methyl-2-oxopentanoate  (intracellular)
   Genes: ilvC

18. pyruvate:pyruvate acetaldehydetransferase (decarboxylating), EC 2.2.1.6, 4.1.3.18
   H(+) + 2 pyruvate <-> CO(2) + 2-acetyllactate  (intracellular)
   Genes: ilvN or ilvB or ilvI or ilvN or SERAS9_RS17420 or alsS or SERAS9_RS20795 or ilvM or ilvG

19. 2-Acetolactate methylmutase, EC 1.1.1.86, 5.4.99.3
   3-hydroxy-3-methyl-2-oxobutanoate <-> 2-acetyllactate  (intracellular)
   Genes: ilvC

20. R01652, EC 1.1.1.85
   H(+) + (2S)-2-isopropyl-3-oxosuccinate(2-) <-> CO(2) + 4-methyl-2-oxopentanoate  (intracellular)
   Genes: leuB

21. L-Valine:NAD+ oxidoreductase(deaminating), EC 1.4.1.23, 1.4.1.9
   H(+) + NADH(2-) + NH4(+) + 3-methyl-2-oxobutanoate <-> L-valine zwitterion + H2O + NAD(+)  (intracellular)
   Genes: SERAS9_RS00065 or SERAS9_RS17500 or SERAS9_RS21450 or ilvE

22. L-Isoleucine:NAD+ oxidoreductase(deaminating), EC 1.4.1.9
   H2O + L-isoleucine zwitterion + NAD(+) <-> H(+) + NADH(2-) + NH4(+) + (S)-3-methyl-2-oxovalerate  (intracellular)
   Genes: SERAS9_RS21450 or ilvE

23. L-threonine ammonia-lyase (2-oxobutanoate-forming), EC 4.3.1.19
   NH4(+) + 2-oxobutanoate <-> L-threonine zwitterion  (intracellular)
   Genes: SERAS9_RS00035 or SERAS9_RS08125 or SERAS9_RS09830 or ilvA

24. (R)-2-Methylmalate hydro-lyase, EC 4.2.1.35
   H2O + citraconate(2-) <-> D-citramalate(2-)  (intracellular)
   Genes: leuD or leuC

Subsystem: Valine, leucine and isoleucine biosynthesis